S-adenosyl-L-methionine biosynthesis in Cryoendolithus antarcticus

Class: Amino-acid biosynthesis. Proteins placed by automatic annotation (unreviewed entries).

Sub-pathway: S-adenosyl-L-methionine from L-methionine
Step 1 of 1: methionine adenosyltransferase (EC 2.5.1.6). Genes: B0A48_12298 (A0A1V8SRL6), B0A48_03298 (A0A1V8TJZ7)
  L-methionine + ATP + H2O = S-adenosyl-L-methionine + phosphate + diphosphate [RHEA:21080]
